Pathway: Valine, leucine and isoleucine biosynthesis - Mycetohabitans rhizoxinica
KEGG pathway brh00290
Organism: Mycetohabitans rhizoxinica (Prokaryotes > Bacteria > Betaproteobacteria > Mycetohabitans)
Derived from the reference map by orthology, which does not show that the pathway is active here.
Class: Metabolism > Amino acid metabolism

## Valine/isoleucine biosynthesis, pyruvate => valine / 2-oxobutanoate => isoleucine (module M00019, complete in this genome)
1. Pyruvate => (S)-2-Acetolactate. (S)-2-Acetolactate + CO2 <=> 2 Pyruvate (R00226, EC 2.2.1.6). Catalysed by acetolactate synthase I/II/III large subunit: RBRH_02508; acetolactate synthase I/III small subunit: RBRH_02510.
2. (S)-2-Acetolactate <=> 3-Hydroxy-3-methyl-2-oxobutanoic acid (R05071, EC 1.1.1.86). Catalysed by ketol-acid reductoisomerase: RBRH_02511.
3. 3-Hydroxy-3-methyl-2-oxobutanoic acid <=> (R)-2,3-Dihydroxy-3-methylbutanoate. (R)-2,3-Dihydroxy-3-methylbutanoate + NADP+ <=> 3-Hydroxy-3-methyl-2-oxobutanoic acid + NADPH + H+ (R04440, EC 1.1.1.86). Catalysed by ketol-acid reductoisomerase: RBRH_02511.
* Alternative to steps 2-3: (S)-2-Acetolactate => (R)-2,3-Dihydroxy-3-methylbutanoate. (R)-2,3-Dihydroxy-3-methylbutanoate + NADP+ <=> (S)-2-Acetolactate + NADPH + H+ (R04439, EC 1.1.1.86). Catalysed by ketol-acid reductoisomerase: RBRH_02511.
4. (R)-2,3-Dihydroxy-3-methylbutanoate => 3-Methyl-2-oxobutanoic acid. (R)-2,3-Dihydroxy-3-methylbutanoate <=> 3-Methyl-2-oxobutanoic acid + H2O (R04441, EC 4.2.1.9). Catalysed by dihydroxy-acid dehydratase: RBRH_03148, RBRH_04033.
5. 3-Methyl-2-oxobutanoic acid => L-Valine. L-Valine + 2-Oxoglutarate <=> 3-Methyl-2-oxobutanoic acid + L-Glutamate (R01214, EC 2.6.1.42). Catalysed by branched-chain amino acid aminotransferase: RBRH_01318.
6. New starting compound: 2-Oxobutanoate => (S)-2-Aceto-2-hydroxybutanoate. Pyruvate + 2-Oxobutanoate <=> (S)-2-Aceto-2-hydroxybutanoate + CO2 (R08648, EC 2.2.1.6). Catalysed by acetolactate synthase I/II/III large subunit: RBRH_02508; acetolactate synthase I/III small subunit: RBRH_02510.
7. (S)-2-Aceto-2-hydroxybutanoate <=> (R)-3-Hydroxy-3-methyl-2-oxopentanoate (R05069, EC 1.1.1.86). Catalysed by ketol-acid reductoisomerase: RBRH_02511.
8. (R)-3-Hydroxy-3-methyl-2-oxopentanoate <=> (R)-2,3-Dihydroxy-3-methylpentanoate. (R)-2,3-Dihydroxy-3-methylpentanoate + NADP+ <=> (R)-3-Hydroxy-3-methyl-2-oxopentanoate + NADPH + H+ (R05068, EC 1.1.1.86). Catalysed by ketol-acid reductoisomerase: RBRH_02511.
9. (R)-2,3-Dihydroxy-3-methylpentanoate => (S)-3-Methyl-2-oxopentanoic acid. (R)-2,3-Dihydroxy-3-methylpentanoate <=> (S)-3-Methyl-2-oxopentanoic acid + H2O (R05070, EC 4.2.1.9). Catalysed by dihydroxy-acid dehydratase: RBRH_03148, RBRH_04033.
10. (S)-3-Methyl-2-oxopentanoic acid => L-Isoleucine. L-Isoleucine + 2-Oxoglutarate <=> (S)-3-Methyl-2-oxopentanoic acid + L-Glutamate (R02199, EC 2.6.1.42). Catalysed by branched-chain amino acid aminotransferase: RBRH_01318.

## Leucine biosynthesis, 2-oxoisovalerate => 2-oxoisocaproate (module M00432, complete in this genome)
1. 3-Methyl-2-oxobutanoic acid + Acetyl-CoA => alpha-Isopropylmalate. alpha-Isopropylmalate + CoA <=> Acetyl-CoA + 3-Methyl-2-oxobutanoic acid + H2O (R01213, EC 2.3.3.13). Catalysed by 2-isopropylmalate synthase: RBRH_00196, RBRH_02514.
2. alpha-Isopropylmalate <=> (2R,3S)-3-Isopropylmalate. alpha-Isopropylmalate <=> 2-Isopropylmaleate + H2O (R03968, EC 4.2.1.33). Catalysed by 3-isopropylmalate/(R)-2-methylmalate dehydratase large subunit: RBRH_00176; 3-isopropylmalate/(R)-2-methylmalate dehydratase small subunit: RBRH_00178. Then: (2R,3S)-3-Isopropylmalate <=> 2-Isopropylmaleate + H2O (R04001, EC 4.2.1.33). Catalysed by 3-isopropylmalate/(R)-2-methylmalate dehydratase large subunit: RBRH_00176; 3-isopropylmalate/(R)-2-methylmalate dehydratase small subunit: RBRH_00178.
3. (2R,3S)-3-Isopropylmalate => 4-Methyl-2-oxopentanoate. (2R,3S)-3-Isopropylmalate + NAD+ <=> (2S)-2-Isopropyl-3-oxosuccinate + NADH + H+ (R04426, EC 1.1.1.85). Catalysed by 3-isopropylmalate dehydrogenase: RBRH_00179. Then: 4-Methyl-2-oxopentanoate + CO2 <=> (2S)-2-Isopropyl-3-oxosuccinate (R01652). Non-enzymatic.

## Isoleucine biosynthesis, pyruvate => 2-oxobutanoate (module M00535, partly present)
1. Pyruvate => (R)-2-Methylmalate. Reaction R07399. No gene is listed for this step.
2. (R)-2-Methylmalate => 2-Methylmaleate. (R)-2-Methylmalate <=> 2-Methylmaleate + H2O (R03896, EC 4.2.1.35). Catalysed by 3-isopropylmalate/(R)-2-methylmalate dehydratase large subunit: RBRH_00176; 3-isopropylmalate/(R)-2-methylmalate dehydratase small subunit: RBRH_00178.
3. 2-Methylmaleate => D-erythro-3-Methylmalate. 2-Methylmaleate + H2O <=> D-erythro-3-Methylmalate (R03898, EC 4.2.1.35). Catalysed by 3-isopropylmalate/(R)-2-methylmalate dehydratase large subunit: RBRH_00176; 3-isopropylmalate/(R)-2-methylmalate dehydratase small subunit: RBRH_00178.
4. D-erythro-3-Methylmalate => 2-Oxobutanoate. 2-Oxobutanoate + CO2 + NADH + H+ <=> D-erythro-3-Methylmalate + NAD+ (R00994, EC 1.1.1.85). Catalysed by 3-isopropylmalate dehydrogenase: RBRH_00179.

## Further reactions
* L-Threonine => 2-Oxobutanoate. L-Threonine <=> 2-Oxobutanoate + Ammonia (R00996, EC 4.3.1.19). Catalysed by threonine dehydratase: RBRH_02108, RBRH_03396.
* 3-Methyl-2-oxobutanoic acid <=> L-Valine. L-Valine + Pyruvate <=> 3-Methyl-2-oxobutanoic acid + L-Alanine (R01215, EC 2.6.1.66). Catalysed by alanine-synthesizing transaminase: RBRH_03675.
* L-Leucine <=> 4-Methyl-2-oxopentanoate. L-Leucine + 2-Oxoglutarate <=> 4-Methyl-2-oxopentanoate + L-Glutamate (R01090, EC 2.6.1.42). Catalysed by branched-chain amino acid aminotransferase: RBRH_01318.

## Compounds on the reference map, across all species
Pyruvate; Acetyl-CoA; 2-Oxobutanoate; L-Leucine; 3-Methyl-2-oxobutanoic acid; L-Valine; L-Threonine; 4-Methyl-2-oxopentanoate; L-Isoleucine; (S)-3-Methyl-2-oxopentanoic acid; 2-Methylmaleate; alpha-Isopropylmalate; (R)-2-Methylmalate; 2-Isopropylmaleate; 3-Hydroxy-3-methyl-2-oxobutanoic acid; (2S)-2-Isopropyl-3-oxosuccinate; (R)-2,3-Dihydroxy-3-methylbutanoate; (2R,3S)-3-Isopropylmalate; (S)-2-Aceto-2-hydroxybutanoate; (R)-2,3-Dihydroxy-3-methylpentanoate; (S)-2-Acetolactate; D-erythro-3-Methylmalate; (R)-3-Hydroxy-3-methyl-2-oxopentanoate

## Modules complete in this genome
* Valine/isoleucine biosynthesis, pyruvate => valine / 2-oxobutanoate => isoleucine (M00019)
* Isoleucine biosynthesis, threonine => 2-oxobutanoate => isoleucine (M00570)
* Leucine biosynthesis, 2-oxoisovalerate => 2-oxoisocaproate (M00432)

## Related pathways
* Glycine, serine and threonine metabolism; Valine, leucine and isoleucine degradation; Pyruvate metabolism
